Pathway: Glycine, serine and threonine metabolism - Streptomyces gardneri
KEGG pathway sgx00260
Organism: Streptomyces gardneri (Prokaryotes > Bacteria > Actinomycetota > Streptomyces)
Derived from the reference map by orthology, which does not show that the pathway is active here.
Class: Metabolism > Amino acid metabolism

Serine is derived from 3-phospho-D-glycerate, an intermediate of glycolysis, and glycine is derived from serine. Threonine is an essential amino acid, which animals cannot synthesize. In bacteria and plants, threonine is derived from aspartate.

Threonine biosynthesis, aspartate => homoserine => threonine (module M00018, complete in this genome)
Step 1: L-Aspartate => 4-Phospho-L-aspartate. ATP + L-Aspartate <=> ADP + 4-Phospho-L-aspartate (R00480, EC 2.7.2.4). Catalysed by aspartate kinase: H4W23_18970.
Step 2: 4-Phospho-L-aspartate => L-Aspartate 4-semialdehyde. L-Aspartate 4-semialdehyde + Orthophosphate + NADP+ <=> 4-Phospho-L-aspartate + NADPH + H+ (R02291, EC 1.2.1.11). Catalysed by aspartate-semialdehyde dehydrogenase: H4W23_14285, H4W23_18965.
Step 3: L-Aspartate 4-semialdehyde <=> L-Homoserine. L-Homoserine + NAD+ <=> L-Aspartate 4-semialdehyde + NADH + H+ (R01773, EC 1.1.1.3). Catalysed by homoserine dehydrogenase: H4W23_27360. Alternatively: L-Homoserine + NADP+ <=> L-Aspartate 4-semialdehyde + NADPH + H+ (R01775, EC 1.1.1.3). Catalysed by homoserine dehydrogenase: H4W23_27360.
Step 4: L-Homoserine => O-Phospho-L-homoserine. ATP + L-Homoserine <=> ADP + O-Phospho-L-homoserine (R01771, EC 2.7.1.39). Catalysed by homoserine kinase: H4W23_27370.
Step 5: O-Phospho-L-homoserine => L-Threonine. O-Phospho-L-homoserine + H2O <=> L-Threonine + Orthophosphate (R01466, EC 4.2.3.1). Catalysed by threonine synthase: H4W23_39435, H4W23_03650, H4W23_22390, H4W23_27365.

Ectoine biosynthesis, aspartate => ectoine (module M00033, complete in this genome)
Step 1: L-Aspartate => 4-Phospho-L-aspartate. Reaction R00480 (H4W23_18970), as in step 1 of module M00018.
Step 2: 4-Phospho-L-aspartate => L-Aspartate 4-semialdehyde. Reaction R02291 (H4W23_14285, H4W23_18965), as in step 2 of module M00018.
Step 3: L-Aspartate 4-semialdehyde => L-2,4-Diaminobutanoate. L-Glutamate + L-Aspartate 4-semialdehyde <=> 2-Oxoglutarate + L-2,4-Diaminobutanoate (R06977, EC 2.6.1.76). Catalysed by diaminobutyrate-2-oxoglutarate transaminase: H4W23_29530, ectB (H4W23_03080).
Step 4: L-2,4-Diaminobutanoate => N(gamma)-Acetyldiaminobutyrate. L-2,4-Diaminobutanoate + Acetyl-CoA <=> N(gamma)-Acetyldiaminobutyrate + CoA (R06978, EC 2.3.1.178). Catalysed by L-2,4-diaminobutyric acid acetyltransferase: ectA (H4W23_03075).
Step 5: N(gamma)-Acetyldiaminobutyrate => Ectoine. N(gamma)-Acetyldiaminobutyrate <=> H2O + Ectoine (R06979, EC 4.2.1.108). Catalysed by L-ectoine synthase: H4W23_03085.

Serine biosynthesis, glycerate-3P => serine (module M00020, complete in this genome)
Step 1: 3-Phospho-D-glycerate <=> 3-Phosphonooxypyruvate. 3-Phospho-D-glycerate + NAD+ <=> 3-Phosphonooxypyruvate + NADH + H+ (R01513, EC 1.1.1.95). Catalysed by D-3-phosphoglycerate dehydrogenase / 2-oxoglutarate reductase: H4W23_28185.
Step 2: 3-Phosphonooxypyruvate <=> O-Phospho-L-serine. O-Phospho-L-serine + 2-Oxoglutarate <=> 3-Phosphonooxypyruvate + L-Glutamate (R04173, EC 2.6.1.52). Catalysed by phosphoserine aminotransferase: serC (H4W23_23065).
Step 3: O-Phospho-L-serine => L-Serine. O-Phospho-L-serine + H2O <=> L-Serine + Orthophosphate (R00582, EC 3.1.3.3). Catalysed by phosphoserine phosphatase: H4W23_02670, serB (H4W23_09135), H4W23_20520.

Glycine cleavage system (module M00621, complete in this genome)
Step 1: Glycine + Lipoylprotein <=> [Protein]-S8-aminomethyldihydrolipoyllysine + CO2 (R03425, EC 1.4.4.2). Catalysed by glycine cleavage system P protein (glycine dehydrogenase): gcvP (H4W23_06740).
Step 2: [Protein]-S8-aminomethyldihydrolipoyllysine + Tetrahydrofolate <=> Dihydrolipoylprotein + 5,10-Methylenetetrahydrofolate + Ammonia (R04125, EC 2.1.2.10). Catalysed by glycine cleavage system T protein (aminomethyltransferase): gcvT (H4W23_27975).
Step 3: Dihydrolipoylprotein => Lipoylprotein. Dihydrolipoylprotein + NAD+ <=> Lipoylprotein + NADH + H+ (R03815, EC 1.8.1.4). Catalysed by dihydrolipoyl dehydrogenase: lpdA (H4W23_11030), lpdA (H4W23_20715).
Step 4: From the substrate of step 2: Glycine + Tetrahydrofolate => Ammonia + 5,10-Methylenetetrahydrofolate. Glycine + Tetrahydrofolate + NAD+ <=> 5,10-Methylenetetrahydrofolate + Ammonia + CO2 + NADH + H+ (R01221, EC 1.4.1.27). Catalysed by glycine cleavage system P protein (glycine dehydrogenase): gcvP; dihydrolipoyl dehydrogenase: lpdA; glycine cleavage system T protein (aminomethyltransferase): gcvT; glycine cleavage system H protein: gcvH (H4W23_27970).

Cysteine biosynthesis, homocysteine + serine => cysteine (module M00338, complete in this genome)
Step 1: L-Serine + L-Homocysteine => L-Cystathionine. L-Serine + L-Homocysteine <=> L-Cystathionine + H2O (R01290, EC 4.2.1.22). Catalysed by cystathionine beta-synthase: H4W23_16315.
Step 2: L-Cystathionine <=> L-Cysteine. L-Cystathionine + H2O <=> L-Cysteine + Ammonia + 2-Oxobutanoate (R01001, EC 4.4.1.1). Catalysed by cystathionine gamma-lyase: H4W23_20540.

Further reactions
- Glycine <=> L-Serine. 5,10-Methylenetetrahydrofolate + Glycine + H2O <=> Tetrahydrofolate + L-Serine (R00945, EC 2.1.2.1). Catalysed by glycine hydroxymethyltransferase: H4W23_27420, H4W23_27965.
- L-Serine => Pyruvate. L-Serine <=> Pyruvate + Ammonia (R00220, EC 4.3.1.17, 4.3.1.19). Catalysed by L-serine dehydratase: H4W23_27960; threonine dehydratase: H4W23_05665, H4W23_25605.
- Betaine aldehyde => Betaine. Betaine aldehyde + NAD+ + H2O <=> Betaine + NADH + 2 H+ (R02565, EC 1.2.1.8). Catalysed by betaine-aldehyde dehydrogenase: H4W23_28805, H4W23_28875.
- Betaine aldehyde => Betaine. Betaine aldehyde + NADP+ + H2O <=> Betaine + NADPH + 2 H+ (R02566, EC 1.2.1.8). Catalysed by betaine-aldehyde dehydrogenase: H4W23_28805, H4W23_28875.
- L-2,4-Diaminobutanoate => 1,3-Diaminopropane. L-2,4-Diaminobutanoate <=> 1,3-Diaminopropane + CO2 (R07650, EC 4.1.1.86). Catalysed by L-2,4-diaminobutyrate decarboxylase: H4W23_33320, H4W23_10135, H4W23_14860.
- Ectoine => 5-Hydroxyectoine. Ectoine + 2-Oxoglutarate + Oxygen <=> 5-Hydroxyectoine + Succinate + CO2 (R08050, EC 1.14.11.55). Catalysed by ectoine hydroxylase: thpD (H4W23_03090).
- L-Threonine <=> Glycine. L-Threonine <=> Glycine + Acetaldehyde (R00751, EC 4.1.2.48). Catalysed by threonine aldolase: H4W23_05555.
- Glycine => Glyoxylate. Glycine + H2O + Oxygen <=> Glyoxylate + Ammonia + Hydrogen peroxide (R00366, EC 1.4.3.3). Catalysed by D-amino-acid oxidase: H4W23_32610.
- Glycine <=> L-2-Amino-3-oxobutanoic acid. Acetyl-CoA + Glycine <=> CoA + L-2-Amino-3-oxobutanoic acid (R00371, EC 2.3.1.29). Catalysed by glycine C-acetyltransferase: H4W23_03840.
- Aminoacetone => Methylglyoxal. Aminoacetone + H2O + Oxygen <=> Methylglyoxal + Ammonia + Hydrogen peroxide (R02529, EC 1.4.3.21, 1.4.3.4). Catalysed by monoamine oxidase: H4W23_37210, H4W23_02090, H4W23_08965; primary-amine oxidase: H4W23_30550.
- Glycine <=> L-Allothreonine. L-Allothreonine <=> Glycine + Acetaldehyde (R06171, EC 4.1.2.48). Catalysed by threonine aldolase: H4W23_05555.
- L-Threonine => 2-Oxobutanoate. L-Threonine <=> 2-Oxobutanoate + Ammonia (R00996, EC 4.3.1.19). Catalysed by threonine dehydratase: H4W23_05665, H4W23_25605.
- L-Threonine => L-2-Amino-3-oxobutanoic acid. L-Threonine + NAD+ <=> L-2-Amino-3-oxobutanoic acid + NADH + H+ (R01465, EC 1.1.1.103). Catalysed by threonine 3-dehydrogenase: tdh (H4W23_03845).
- L-Serine => L-Cysteine. L-Serine + Hydrogen sulfide <=> L-Cysteine + H2O (R00891, EC 4.2.1.22). Catalysed by cystathionine beta-synthase: H4W23_16315.
- L-Serine => Phosphatidylserine. CDP-diacylglycerol + L-Serine <=> CMP + Phosphatidylserine (R01800, EC 2.7.8.8). Catalysed by CDP-diacylglycerol---serine O-phosphatidyltransferase: pssA (H4W23_31925).
- L-Serine => L-Tryptophan. L-Serine + Indoleglycerol phosphate <=> L-Tryptophan + D-Glyceraldehyde 3-phosphate + H2O (R02722, EC 4.2.1.20). Catalysed by tryptophan synthase alpha chain: H4W23_10285; tryptophan synthase beta chain: trpB (H4W23_10290).
- D-Glycerate => 2-Phospho-D-glycerate. D-Glycerate + ATP <=> 2-Phospho-D-glycerate + ADP (R08572, EC 2.7.1.165). Catalysed by glycerate 2-kinase: H4W23_31880.
- 2-Phospho-D-glycerate <=> 3-Phospho-D-glycerate (R01518, EC 5.4.2.11). Catalysed by 2,3-bisphosphoglycerate-dependent phosphoglycerate mutase: H4W23_21935.

Modules complete in this genome
- Serine biosynthesis, glycerate-3P => serine (M00020)
- Ectoine biosynthesis, aspartate => ectoine (M00033)
- Cysteine biosynthesis, homocysteine + serine => cysteine (M00338)
- Threonine biosynthesis, aspartate => homoserine => threonine (M00018)
- Glycine cleavage system (M00621)
